Fatty acid beta-oxidation in Mixta theicola

Class: Lipid metabolism. Proteins placed by automatic annotation (unreviewed entries).

Member: long-chain-acyl-CoA dehydrogenase (EC 1.3.8.8); medium-chain acyl-CoA dehydrogenase (EC 1.3.8.7). Genes: fadE (COO59_06485, A0A2K1QCI3)
  a long-chain 2,3-saturated fatty acyl-CoA + oxidized [electron-transfer flavoprotein] + H(+) = a long-chain (2E)-enoyl-CoA + reduced [electron-transfer flavoprotein] [RHEA:17721]
  a medium-chain 2,3-saturated fatty acyl-CoA + oxidized [electron-transfer flavoprotein] + H(+) = a medium-chain (2E)-enoyl-CoA + reduced [electron-transfer flavoprotein] [RHEA:14477]
Member: acetyl-CoA C-acyltransferase (EC 2.3.1.16). Genes: fadI (COO59_17500, A0A2K1Q5S1), fadA (COO59_16890, A0A2K1Q6E2)
  an acyl-CoA + acetyl-CoA = a 3-oxoacyl-CoA + CoA [RHEA:21564]
Member: 3-hydroxyacyl-CoA dehydrogenase (EC 1.1.1.35). Genes: fadJ (COO59_17495, A0A2K1Q5S7), COO59_16895 (A0A2K1Q6C0)
  a (3S)-3-hydroxyacyl-CoA + NAD(+) = a 3-oxoacyl-CoA + NADH + H(+) [RHEA:22432]
